Organism: Micromonospora avicenniae. Proteins placed by automatic annotation (unreviewed entries).

Sub-pathway: sirohydrochlorin from precorrin-2
Step 1 of 1: precorrin-2 dehydrogenase (EC 1.3.1.76). Genes: SAMN05444858_114113 (A0A1N7CYD7)
  precorrin-2 + NAD(+) = sirohydrochlorin + NADH + 2 H(+) [RHEA:15613]

Pathway: siroheme biosynthesis (porphyrin-containing compound metabolism) in Micromonospora avicenniae.
